Organism: Arabidopsis thaliana
Source: MapMan bin assignment (PLAZA 5.0)

Genes assigned to this bin (6):
- AT1G50110 (D-aminoacid aminotransferase-like PLP-dependent enzymes superfamily protein)
- BCAT-1 (branched-chain amino acid transaminase 1)
- BCAT-2 (branched-chain amino acid transaminase 2)
- BCAT3 (branched-chain aminotransferase 3)
- BCAT4 (branched-chain aminotransferase4)
- BCAT7 (D-aminoacid aminotransferase-like PLP-dependent enzymes superfamily protein)

MapMan bin: Amino acid metabolism > biosynthesis > aspartate family > aspartate-derived amino acids > isoleucine > valine/leucine/isoleucine aminotransferase
Identifier: 4.1.2.2.8.6
Parent bin: Amino acid metabolism > biosynthesis > aspartate family > aspartate-derived amino acids > isoleucine
